EMBL GEMs Rufibacter ruber CCM 8646: Glutamate metabolism
Organism: Rufibacter ruber CCM 8646
6 reactions and 7 genes.
The model file names no subsystems; reactions are grouped by the subsystem or pathway that their identifiers have in BiGG, VMH, KEGG or MetaCyc, so a group may be only a fragment of its pathway.

reaction | equation | compartment | EC | gene rule | PMID
Glutaminase | L-Glutamine + H2O → L-Glutamate + Ammonium | periplasm | 6.3.5.5 | WP_066832025.1 | -
Glutamine synthetase | ATP + L-Glutamate + Ammonium → ADP + L-Glutamine + H+ + Phosphate | cytosol | 6.3.1.2 | WP_066831147.1 | -
Glutaminase | L-Glutamine + H2O → L-Glutamate + Ammonium | cytosol | 6.3.5.5 | WP_066831323.1 | -
Glutamate dehydrogenase  NAD | L-Glutamate + H2O + NAD+ → 2-Oxoglutarate + H+ + NADH + Ammonium | cytosol | 1.4.1.4 | WP_066830769.1 or WP_066834498.1 | -
Glutamate dehydrogenase (NADP) | L-Glutamate + H2O + NADP+ ⇌ 2-Oxoglutarate + H+ + NADPH + Ammonium | cytosol | 1.4.1.4 | WP_066830769.1 | -
Glutamate synthase (NADPH) | 2-Oxoglutarate + L-Glutamine + H+ + NADPH → 2 L-Glutamate + NADP+ | cytosol | 1.4.1.13 | WP_066838834.1 and WP_066838865.1 | -